Organism: Rouxiella aceris. Proteins placed by automatic annotation (unreviewed entries).

Member: phosphogluconate dehydratase (EC 4.2.1.12). Genes: edd (GW590_22180, A0A848MRC1)
  6-phospho-D-gluconate = 2-dehydro-3-deoxy-6-phospho-D-gluconate + H2O [RHEA:17277]

Pathway: Entner-Doudoroff pathway (carbohydrate metabolism) in Rouxiella aceris.
